Organism: Solanum lycopersicum
Source: MapMan bin assignment (PLAZA 5.0)

Genes assigned to this bin (1):
- LOC101254553 (phosphoserine aminotransferase 2, chloroplastic-like)

MapMan bin: Amino acid metabolism > biosynthesis > serine family > non-photorespiratory serine > phosphoserine aminotransferase
Identifier: 4.1.4.1.2
Parent bin: Amino acid metabolism > biosynthesis > serine family > non-photorespiratory serine
